# Cellular respiration > tricarboxylic acid cycle > 2-oxoglutarate dehydrogenase complex

Organism: Prasinoderma coloniale
Source: MapMan bin assignment (PLAZA 5.0)

Cellular respiration > tricarboxylic acid cycle > 2-oxoglutarate dehydrogenase complex > component E1 (1):
PRCOL_00001005

Cellular respiration > tricarboxylic acid cycle > 2-oxoglutarate dehydrogenase complex > component E2 (1):
- PRCOL_00003035

Cellular respiration > tricarboxylic acid cycle > 2-oxoglutarate dehydrogenase complex > dihydrolipoamide dehydrogenase component E3 (1):
PRCOL_00006115

Identifier: 2.3.4
Parent bin: Cellular respiration > tricarboxylic acid cycle
Child terms with annotated genes: Cellular respiration > tricarboxylic acid cycle > 2-oxoglutarate dehydrogenase complex > component E1 (1); Cellular respiration > tricarboxylic acid cycle > 2-oxoglutarate dehydrogenase complex > component E2 (1); Cellular respiration > tricarboxylic acid cycle > 2-oxoglutarate dehydrogenase complex > dihydrolipoamide dehydrogenase component E3 (1)
